EMBL GEMs Aquimarina macrocephali JAMB N27: Membrane Metabolism
Organism: Aquimarina macrocephali JAMB N27
10 reactions and 2 genes.
The model file names no subsystems; reactions are grouped by the subsystem or pathway that their identifiers have in BiGG, VMH, KEGG or MetaCyc, so a group may be only a fragment of its pathway.

reaction | equation | compartment | EC | gene rule | PMID
FASm220 | 3 H+ + (S)-Methylmalonyl-CoA + 2 NADPH + Arachidic acid -> CO2 + CoA + H2O + 2 NADP+ + Methyl behenic acid | cytosol | - | WP_024772258.1 | -
FASm240 | 3 H+ + (S)-Methylmalonyl-CoA + 2 NADPH + Methyl behenic acid -> CO2 + CoA + H2O + 2 NADP+ + Dimethyl lignoceric acid | cytosol | - | WP_024772258.1 | -
FASm260 | 3 H+ + (S)-Methylmalonyl-CoA + 2 NADPH + Dimethyl lignoceric acid -> CO2 + CoA + H2O + 2 NADP+ + Tri-methyl hexacosanoate | cytosol | - | WP_024772258.1 | -
FASm280 | 3 H+ + (S)-Methylmalonyl-CoA + 2 NADPH + Tri-methyl hexacosanoate -> CO2 + CoA + H2O + 2 NADP+ + Tetra-methyl octacosanoate | cytosol | - | WP_024772258.1 | -
PDIMAS | 2 H+ + 2 Tetra-methyl octacosanoate + Phthiocerol A -> 2 H2O + Phthiocerol dimycocerosate A (Mtb) | cytosol | - | - | -
GGLUCT2 | 5 L Glutamyl L alanine -> L-Alanine + 5-Oxoproline | cytosol | - | - | -
PREPTHS | 14 H+ + 2 Malonyl-CoA + 2 (S)-Methylmalonyl-CoA + 10 NADPH + Eicosanoyl-ACP (n-C20:0) -> 2 CO2 + 4 CoA + 5 H2O + 10 NADP+ + Phthiocerol precursor bound ACP | cytosol | - | WP_024769848.1 and WP_024772258.1 | -
PREPHACPH | H2O + Phthiocerol precursor bound ACP -> Acyl carrier protein + H+ + Phthiocerol precursor | cytosol | - | - | -
PHTHDLS | H+ + Phthiocerol precursor -> CO2 + Phthiodolone | cytosol | - | - | -
PHTHS | S-Adenosyl-L-methionine + NADPH + Phthiodolone -> S-Adenosyl-L-homocysteine + NADP+ + Phthiocerol A | cytosol | - | - | -

Genes: WP_024772258.1, WP_024769848.1